Glycolysis / Gluconeogenesis in Richelia intracellularis HH01
Subsystem of EMBL GEMs Richelia intracellularis HH01, a genome-scale metabolic model of Richelia intracellularis HH01. It holds 20 reactions and 23 genes.
The model file names no subsystems; reactions are grouped by the subsystem or pathway that their identifiers have in BiGG, VMH, KEGG or MetaCyc, so a group may be only a fragment of its pathway.

1. Enolase (ENO), EC 4.2.1.11
   D-Glycerate 2-phosphate <-> H2O + Phosphoenolpyruvate  (cytosol)
   Genes: WP_044304922.1

2. Pyruvate kinase (PYK), EC 2.7.1.40
   ADP + H+ + Phosphoenolpyruvate -> ATP + Pyruvate  (cytosol)
   Genes: WP_008235186.1

3. Pyruvate dehydrogenase (PDH), EC 2.3.1.12
   CoA + NAD+ + Pyruvate -> Acetyl-CoA + CO2 + NADH  (cytosol)
   Genes: WP_008233407.1 and WP_008235296.1 and WP_081606248.1

4. Phosphoenolpyruvate synthase (PPS), EC 2.7.9.2
   ATP + H2O + Pyruvate -> AMP + 2 H+ + Phosphoenolpyruvate + Phosphate  (cytosol)
   Genes: WP_044304479.1

5. Fructose-bisphosphate aldolase (FBA), EC 4.1.2.13
   D-Fructose 1,6-bisphosphate <-> Dihydroxyacetone phosphate + Glyceraldehyde 3-phosphate  (cytosol)
   Genes: WP_008231348.1

6. Triose-phosphate isomerase (TPI), EC 5.3.1.1
   Dihydroxyacetone phosphate <-> Glyceraldehyde 3-phosphate  (cytosol)
   Genes: WP_081606217.1

7. Fructose 6-phosphate aldolase (F6PA), EC 4.1.2
   D-Fructose 6-phosphate <-> Dihydroxyacetone + Glyceraldehyde 3-phosphate  (cytosol)

8. Fructose-bisphosphatase (FBP), EC 3.1.3.11
   D-Fructose 1,6-bisphosphate + H2O -> D-Fructose 6-phosphate + Phosphate  (cytosol)
   Genes: WP_008233325.1 or WP_008235804.1

9. Glucose 6 phosphate isomerase (G6PI3), EC 5.3.1.9
   Beta D glucose 6 phosphate <-> D-Fructose 6-phosphate  (cytosol)
   Genes: WP_008232649.1

10. Glucose-6-phosphate isomerase (PGI), EC 5.3.1.9
   D-Glucose 6-phosphate <-> D-Fructose 6-phosphate  (cytosol)
   Genes: WP_008232649.1

11. Glucose-1-phosphatase (G1PPpp), EC 3.1.3.10
   D-Glucose 1-phosphate + H2O -> D-Glucose + Phosphate  (periplasm)
   Genes: WP_008233638.1

12. Hexokinase (D-glucose:ATP) (HEX1), EC 2.7.1.2
   ATP + D-Glucose -> ADP + D-Glucose 6-phosphate + H+  (cytosol)
   Genes: WP_008231685.1

13. Phosphoglycerate mutase (PGM), EC 5.4.2.12
   D-Glycerate 2-phosphate <-> 3-Phospho-D-glycerate  (cytosol)
   Genes: WP_008231688.1 or WP_008233891.1 or WP_008235893.1 or WP_008235915.1

14. Phosphoglycerate kinase (PGK), EC 2.7.2.3
   3-Phospho-D-glycerate + ATP <-> 3-Phospho-D-glyceroyl phosphate + ADP  (cytosol)
   Genes: WP_008234716.1

15. Glyceraldehyde-3-phosphate dehydrogenase (NAD(P)+) (phosphorylating) (GAPDi_nadp), EC 1.2.1.59
   3-Phospho-D-glyceroyl phosphate + H+ + NADPH -> Glyceraldehyde 3-phosphate + NADP+ + Phosphate  (cytosol)
   Genes: WP_008231341.1

16. 1,4-alpha-glucan branching enzyme (glycogen -> bglycogen) (GLBRAN2), EC 2.4.1.18
   Glycogen -> Branching glycogen  (cytosol)
   Genes: WP_044304463.1

17. Glycogen debranching enzyme (bglycogen -> glycogen) (GLDBRAN2), EC 2.4.1.18
   Branching glycogen -> Glycogen  (cytosol)
   Genes: WP_008235517.1

18. Glycogen phosphorylase (GLCP)
   Glycogen + Phosphate -> D-Glucose 1-phosphate  (cytosol)
   Genes: WP_008233750.1 or WP_044304463.1

19. Glucose-1-phosphate adenylyltransferase (GLGC), EC 2.7.7.27
   ATP + D-Glucose 1-phosphate + H+ -> ADPglucose + Diphosphate  (cytosol)
   Genes: WP_008233638.1

20. Glycogen synthase (ADPGlc) (GLCS1), EC 2.4.1.21
   ADPglucose -> ADP + Glycogen + H+  (cytosol)
   Genes: WP_044304359.1